Pathway: mRNA surveillance pathway - Myotis myotis (greater mouse-eared bat)
KEGG pathway mmyo03015
Organism: Myotis myotis (greater mouse-eared bat) (Eukaryotes > Animals > Mammals > Chiroptera)
Projected from a reference pathway through KEGG orthologs, so not all of it need apply to this organism.
Class: Genetic Information Processing > Translation

[Interactions and regulation (reference wiring, genes placed by orthology)]
NCBP1 binds NCBP2/118653405 [NCBP2] and UPF1.
The complex of FIP1L1 + CPSF3 + CPSF2 + CPSF1 + CPSF4/CPSF4L binds the complex of WDR33 + WDR82 + PPP1CA group (PPP1CA, PPP1CB, PPP1CC, 118666814 [PPP1C]) + SSU72/118653436 [SSU72]/118653562 [SSU72].
NXF1 group (NXF1, NXF3, 118653413 [NXF], 118653416 [NXF], 118653418 [NXF], 118653419 [NXF]) binds NXT2/NXT1/118663512 [NXT1_2].
SYMPK binds the complex of CSTF1 + CSTF2/CSTF2T + CSTF3.
DAZAP1/MSI2/MSI1 binds PABPC5 group (PABPC5, PABPC4L, PABPC1L, PABPC1, PABPC4, 118654003 [PABPC], 118654266 [PABPC], 118675076 [PABPC]).
ETF1/118654284 [ETF1] binds the complex of UPF1 + UPF2 + UPF3B/UPF3A.
The complex of UPF1 + UPF2 + UPF3B/UPF3A binds GSPT2/GSPT1/118658328 [ERF3].
GSPT2/GSPT1/118658328 [ERF3] binds PABPC5 group.
SMG1 binds PPP2CB group (PPP2CB, PPP2CA, PPP2R1A, PPP2R1B, PPP2R2B, PPP2R2A, PPP2R2C, PPP2R2D, PPP2R3B, PPP2R3A, PPP2R3C, PPP2R5E, PPP2R5D, PPP2R5C, PPP2R5B, PPP2R5A) and SMG7.
SMG1 activates UPF1 by phosphorylation and binding.
SMG7 binds SMG5 and UPF1.
SMG5 binds UPF1.
PPP2CB group binds SMG5 and SMG6.
SMG6 binds UPF1.
HBS1L binds PELO.

[Genes]
RNMT (118662920): mRNA cap guanine-N7 methyltransferase isoform X1 [K00565; EC 2.1.1.56]
118654284: peptide chain release factor subunit 1 [K03265]
ETF1 (118657698): peptide chain release factor subunit 1 [K03265]
GSPT2 (118654739): peptide chain release factor subunit 3 [K03267]
GSPT1 (118656219): peptide chain release factor subunit 3 [K03267]
118658328: peptide chain release factor subunit 3 [K03267]
PPP2R1A (118649206): serine/threonine-protein phosphatase 2A 65 kDa regulatory subunit A alpha isoform [K03456]
PPP2R1B (118664327): serine/threonine-protein phosphatase 2A 65 kDa regulatory subunit A beta isoform isoform X1 [K03456]
PPP2R2B (118658359): serine/threonine-protein phosphatase 2A 55 kDa regulatory subunit B beta isoform isoform X1 [K04354]
PPP2R2A (118659262): serine/threonine-protein phosphatase 2A 55 kDa regulatory subunit B alpha isoform isoform X1 [K04354]
PPP2R2C (118666309): protein phosphatase 2, regulatory subunit B, gamma isoform X1 [K04354]
PPP2R2D (118669650): serine/threonine-protein phosphatase 2A 55 kDa regulatory subunit B delta isoform isoform X1 [K04354]
PPP2CB (118650809): serine/threonine-protein phosphatase 2A catalytic subunit beta isoform isoform X1 [K04382; EC 3.1.3.16]
PPP2CA (118658020): serine/threonine-protein phosphatase 2A catalytic subunit alpha isoform [K04382; EC 3.1.3.16]
SYMPK (118652783): symplekin [K06100]
PPP1CA (118665223): serine/threonine-protein phosphatase PP1-alpha catalytic subunit [K06269; EC 3.1.3.16]
118666814: serine/threonine-protein phosphatase PP1-gamma catalytic subunit A-like [K06269; EC 3.1.3.16]
PPP1CB (118669147): serine/threonine-protein phosphatase PP1-beta catalytic subunit isoform X1 [K06269; EC 3.1.3.16]
PPP1CC (118678222): serine/threonine-protein phosphatase PP1-gamma catalytic subunit [K06269; EC 3.1.3.16]
PELO (118655726): protein pelota [K06965]
SMG1 (118656386): serine/threonine-protein kinase SMG1 isoform X1 [K08873; EC 2.7.11.1]
SMG6 (118671918): protein SMG6 [K11124; EC 3.1.-.-]
SMG5 (118673197): protein SMG5 [K11125]
PPP2R3B (118657301): serine/threonine-protein phosphatase 2A regulatory subunit B'' subunit beta isoform X1 [K11583]
PPP2R3A (118668147): serine/threonine-protein phosphatase 2A regulatory subunit B'' subunit alpha isoform X1 [K11583]
PPP2R3C (118677985): serine/threonine-protein phosphatase 2A regulatory subunit B'' subunit gamma isoform X1 [K11583]
PPP2R5E (118656278): serine/threonine-protein phosphatase 2A 56 kDa regulatory subunit epsilon isoform isoform X1 [K11584]
PPP2R5D (118659834): serine/threonine-protein phosphatase 2A 56 kDa regulatory subunit delta isoform isoform X1 [K11584]
PPP2R5C (118659943): serine/threonine-protein phosphatase 2A 56 kDa regulatory subunit gamma isoform isoform X1 [K11584]
PPP2R5B (118665341): serine/threonine-protein phosphatase 2A 56 kDa regulatory subunit beta isoform isoform X1 [K11584]
PPP2R5A (118672968): serine/threonine-protein phosphatase 2A 56 kDa regulatory subunit alpha isoform isoform X1 [K11584]
DDX39B (118679556): spliceosome RNA helicase DDX39B isoform X1 [K12812; EC 5.6.2.7]
ACIN1 (118679150): apoptotic chromatin condensation inducer in the nucleus [K12875]
118651817: RNA-binding protein 8A [K12876]
RBM8A (118673365): RNA-binding protein 8A [K12876]
MAGOHB (118652161): protein mago nashi [K12877]
MAGOH (118675869): protein mago nashi [K12877]
118649944: THO complex subunit 4-like [K12881]
118649945: THO complex subunit 4-like [K12881]
118649951: THO complex subunit 4-like [K12881]
118657486: THO complex subunit 4-like [K12881]
118657487: THO complex subunit 4-like [K12881]
118667190: LOW QUALITY PROTEIN: THO complex subunit 4-like [K12881]
ALYREF (118671810): THO complex subunit 4 [K12881]
NCBP1 (118667279): nuclear cap-binding protein subunit 1 isoform X1 [K12882]
118653405: nuclear cap-binding protein subunit 2 [K12883]
NCBP2 (118677328): nuclear cap-binding protein subunit 2 [K12883]
118670549: eukaryotic initiation factor 4A-III-like [K13025; EC 5.6.2.7]
EIF4A3 (118671767): eukaryotic initiation factor 4A-III [K13025; EC 5.6.2.7]
FUS (118656085): RNA-binding protein FUS isoform X1 [K13098]
PNN (118674525): pinin [K13114]
118654003: polyadenylate-binding protein 1-like 2 [K13126]
PABPC5 (118654065): polyadenylate-binding protein 5 [K13126]
118654266: LOW QUALITY PROTEIN: polyadenylate-binding protein 4-like [K13126]
PABPC4L (118659267): polyadenylate-binding protein 4-like [K13126]
PABPC1L (118663624): LOW QUALITY PROTEIN: polyadenylate-binding protein 1-like [K13126]
PABPC1 (118670683): polyadenylate-binding protein 1 isoform X1 [K13126]
118675076: polyadenylate-binding protein 4 isoform X1 [K13126]
PABPC4 (118675491): polyadenylate-binding protein 4 isoform X1 [K13126]
SRRM1 (118675877): serine/arginine repetitive matrix protein 1 [K13171]
RNGTT (118659810): mRNA-capping enzyme isoform X1 [K13917; EC 2.7.7.50, 3.6.1.74]
NXF1 (118649015): nuclear RNA export factor 1 isoform X1 [K14284]
118653413: nuclear RNA export factor 2-like [K14284]
NXF3 (118653414): LOW QUALITY PROTEIN: nuclear RNA export factor 3 [K14284]
118653416: nuclear RNA export factor 2-like [K14284]
118653418: LOW QUALITY PROTEIN: nuclear RNA export factor 2-like [K14284]
118653419: nuclear RNA export factor 2-like [K14284]
NXT2 (118654141): NTF2-related export protein 2 isoform X1 [K14285]
NXT1 (118663506): NTF2-related export protein 1 [K14285]
118663512: NTF2-related export protein 1-like [K14285]
PYM1 (118651502): partner of Y14 and mago [K14294]
118663137: partner of Y14 and mago [K14294]
CASC3 (118671213): protein CASC3 [K14323]
SAP18 (118649955): histone deacetylase complex subunit SAP18 [K14324]
118656700: histone deacetylase complex subunit SAP18-like [K14324]
RNPS1 (118656092): RNA-binding protein with serine-rich domain 1 [K14325]
UPF1 (118657662): regulator of nonsense transcripts 1 isoform X1 [K14326; EC 5.6.2.5, 5.6.2.3]
UPF2 (118677276): regulator of nonsense transcripts 2 [K14327]
UPF3B (118653780): regulator of nonsense transcripts 3 [K14328]
UPF3A (118659636): regulator of nonsense transcripts 3 [K14328]
PAPOLB (118658783): poly(A) polymerase beta [K14376; EC 2.7.7.19]
PAPOLA (118660283): poly(A) polymerase alpha isoform X1 [K14376; EC 2.7.7.19]
PAPOLG (118668974): poly(A) polymerase gamma isoform X1 [K14376; EC 2.7.7.19]
118652893: polyadenylate-binding protein 2-like [K14396]
118656307: polyadenylate-binding protein 2-like [K14396]
PABPN1L (118674744): embryonic polyadenylate-binding protein 2 [K14396]
118679075: polyadenylate-binding protein 2 isoform X1 [K14396]
NUDT21 (118674020): cleavage and polyadenylation specificity factor subunit 5 [K14397]
CLP1 (118665008): polyribonucleotide 5'-hydroxyl-kinase Clp1 [K14399; EC 2.7.1.78]
118676825: polyribonucleotide 5'-hydroxyl-kinase Clp1-like [K14399; EC 2.7.1.78]
CPSF1 (118653093): cleavage and polyadenylation specificity factor subunit 1 [K14401]
CPSF2 (118659547): cleavage and polyadenylation specificity factor subunit 2 [K14402]
CPSF3 (118669300): cleavage and polyadenylation specificity factor subunit 3 [K14403; EC 3.1.27.-]
CPSF4 (118656495): LOW QUALITY PROTEIN: cleavage and polyadenylation specificity factor subunit 4 [K14404]
CPSF4L (118671186): putative cleavage and polyadenylation specificity factor subunit 4-like protein isoform X1 [K14404]
FIP1L1 (118668739): pre-mRNA 3'-end-processing factor FIP1 [K14405]
CSTF1 (118663819): cleavage stimulation factor subunit 1 [K14406]
CSTF2 (118654133): cleavage stimulation factor subunit 2 [K14407]
CSTF2T (118670011): cleavage stimulation factor subunit 2 [K14407]
CSTF3 (118665167): cleavage stimulation factor subunit 3 [K14408]
SMG7 (118673120): protein SMG7 [K14409]
DAZAP1 (118659220): RNA-binding protein Musashi [K14411]
MSI2 (118671737): RNA-binding protein Musashi [K14411]
MSI1 (118678624): RNA-binding protein Musashi [K14411]
HBS1L (118659691): elongation factor 1 alpha-like protein [K14416]
WDR82 (118668015): WD repeat-containing protein 82 isoform X1 [K14962]
WDR33 (118661868): polyadenylation factor subunit 2 [K15542]
118653436: RNA polymerase II subunit A C-terminal domain phosphatase SSU72-like [K15544; EC 3.1.3.16]
118653562: RNA polymerase II subunit A C-terminal domain phosphatase SSU72-like [K15544; EC 3.1.3.16]
SSU72 (118655549): RNA polymerase II subunit A C-terminal domain phosphatase SSU72 [K15544; EC 3.1.3.16]
DDX19B (118674412): ATP-dependent RNA helicase DDX19B isoform X1 [K18655; EC 5.6.2.7]
DDX19A (118674414): ATP-dependent RNA helicase DDX19A isoform X1 [K18655; EC 5.6.2.7]
GLE1 (118667001): nucleoporin GLE1 isoform X1 [K18723]
TARDBP (118675854): TAR DNA-binding protein 43 isoform X1 [K23600]
